Pathway: RNA degradation - Eubacterium ventriosum
KEGG pathway evn03018
Organism: Eubacterium ventriosum (Prokaryotes > Bacteria > Clostridia > Eubacterium)
The steps and any description are KEGG's general ones. This genome's genes are matched to them by orthology.
Class: Genetic Information Processing > Folding, sorting and degradation

## Genes
* eno (NQ558_07010): phosphopyruvate hydratase [K01689; EC 4.2.1.11]
* eno (NQ558_07160): phosphopyruvate hydratase [K01689; EC 4.2.1.11]
* NQ558_10235: polyribonucleotide nucleotidyltransferase [K00962; EC 2.7.7.8]
* rnr (NQ558_07020): ribonuclease R [K12573; EC 3.1.13.1]
* rho (NQ558_11885): transcription termination factor Rho [K03628]
* rny (NQ558_08130): ribonuclease Y [K18682; EC 3.1.-.-]
* NQ558_11405: ribonuclease J [K12574; EC 3.1.-.-]
* dnaK (NQ558_11470): molecular chaperone DnaK [K04043]
* groL (NQ558_09010): chaperonin GroEL [K04077; EC 5.6.1.7]
